Tetrahydrofolate biosynthesis in Campylobacter coli

Class: Cofactor biosynthesis. Proteins placed by automatic annotation (unreviewed entries).

Other members. Genes: dfrA1 (A0A8F1NIJ8), dfrA15 (A0A8F1NIN6)
